One subsystem of AGORA2 Ruminococcus bromii ERR2221220, a genome-scale metabolic model of Ruminococcus bromii ERR2221220, version 2.01: 12 reactions and 14 genes.

1. S-adenosylhomocysteine nucleosidase reversible, EC 3.2.2.9
   S-Adenosyl-L-homocysteine + H2O <=> Adenine + S-Ribosyl-L-homocysteine  (cytosol)
   Genes: (ERR2221220.contigs.RAST.CDS.1734 or ERR2221220.contigs.RAST.CDS.1210) and (ERR2221220.contigs.RAST.CDS.1210 or ERR2221220.contigs.RAST.CDS.1734)
   MetaNetX MNXR579

2. S-ribosylhomocysteine cleavage enzyme, EC 4.4.1.21
   S-Ribosyl-L-homocysteine => 4,5-dihydroxy-2,3-pentanedione + L-homocysteine  (cytosol)
   Genes: ERR2221220.contigs.RAST.CDS.724
   MetaNetX MNXR4623

3. O-Acetyl-L-homoserine acetate-lyase, EC 2.5.1.49
   O-Acetyl-L-homoserine + Reduced thioredoxin + thiosulfate(2-) <=> Acetate + H+ + L-homocysteine + Sulfite + Oxidized thioredoxin  (cytosol)
   Genes: ERR2221220.contigs.RAST.CDS.1120 or ERR2221220.contigs.RAST.CDS.1900 or ERR2221220.contigs.RAST.CDS.488
   MetaNetX MNXR93985

4. cysteine synthase (Thiosulfate), EC 2.5.1.47
   O-Acetyl-L-serine + Reduced thioredoxin + thiosulfate(2-) <=> Acetate + L-cysteine + H+ + Sulfite + Oxidized thioredoxin  (cytosol)
   Genes: ERR2221220.contigs.RAST.CDS.1121
   MetaNetX MNXR82091

5. L-cysteine, EC 4.2.1.22, 4.4.1.1
   Hydrogen sulfide + L-serine <=> L-cysteine + H2O  (cytosol)

6. 5-MethyltetrahydrofolateL-homocysteine S-methyltransferase, EC 2.1.1.13
   5-Methyltetrahydrofolate + L-homocysteine <=> H+ + L-methionine + 5,6,7,8-Tetrahydrofolate  (cytosol)
   Genes: ERR2221220.contigs.RAST.CDS.1553 or ERR2221220.contigs.RAST.CDS.1554
   MetaNetX MNXR3495

7. Methionine Adenosyltransferase, EC 2.5.1.6
   ATP + H2O + L-methionine => S-Adenosyl-L-methionine + phosphate + Diphosphate  (cytosol)
   Genes: ERR2221220.contigs.RAST.CDS.419
   Rhea 21083; KEGG R00177; MetaNetX MNXR101407

8. O-acetylhomoserine (thiol)-lyase, EC 2.5.1.49
   O-Acetyl-L-homoserine + Hydrogen sulfide => Acetate + H+ + L-homocysteine  (cytosol)
   Genes: ERR2221220.contigs.RAST.CDS.1120 or ERR2221220.contigs.RAST.CDS.488 or ERR2221220.contigs.RAST.CDS.1900
   MetaNetX MNXR30666

9. homoserine O-succinyltransferase, EC 2.3.1.46
   L-homoserine + Succinyl-CoA => CoA + O-Succinyl-L-homoserine  (cytosol)
   Genes: ERR2221220.contigs.RAST.CDS.1045
   MetaNetX MNXR3051

10. O-succinylhomoserine lyase (H2S), irreversible, EC 4.2.99.9
   Hydrogen sulfide + O-Succinyl-L-homoserine => H+ + L-homocysteine + Succinate  (cytosol)
   Genes: ERR2221220.contigs.RAST.CDS.1120 or ERR2221220.contigs.RAST.CDS.488 or ERR2221220.contigs.RAST.CDS.1900
   MetaNetX MNXR32404

11. Serine acetyltransferase (EC 2.3.1.30)
   Acetyl-CoA + L-serine => O-Acetyl-L-serine + CoA  (cytosol)
   Genes: ERR2221220.contigs.RAST.CDS.465 or ERR2221220.contigs.RAST.CDS.732 or ERR2221220.contigs.RAST.CDS.447
   MetaNetX MNXR4808

12. cysteine synthase, EC 2.5.1.47
   O-Acetyl-L-serine + Hydrogen sulfide => Acetate + L-cysteine + H+  (cytosol)
   Genes: ERR2221220.contigs.RAST.CDS.1121
   MetaNetX MNXR30965

Genes: ERR2221220.contigs.RAST.CDS.1734, ERR2221220.contigs.RAST.CDS.1210, ERR2221220.contigs.RAST.CDS.1120, ERR2221220.contigs.RAST.CDS.488, ERR2221220.contigs.RAST.CDS.1900, ERR2221220.contigs.RAST.CDS.1121, ERR2221220.contigs.RAST.CDS.1045, ERR2221220.contigs.RAST.CDS.419, ERR2221220.contigs.RAST.CDS.1553, ERR2221220.contigs.RAST.CDS.1554, ERR2221220.contigs.RAST.CDS.724, ERR2221220.contigs.RAST.CDS.465, ERR2221220.contigs.RAST.CDS.732, ERR2221220.contigs.RAST.CDS.447

Subsystem: Methionine and cysteine metabolism